L-lysine degradation via saccharopine pathway in Beijerinckia indica subsp. indica ATCC 9039

Class: Amino-acid degradation. Proteins placed by automatic annotation (unreviewed entries).

Sub-pathway: glutaryl-CoA from L-lysine
Step 6 of 6: dihydrolipoyllysine-residue succinyltransferase (EC 2.3.1.61). Genes: Bind_3608 (B2IG89)
  N(6)-[(R)-dihydrolipoyl]-L-lysyl-[protein] + succinyl-CoA = N(6)-[(R)-S(8)-succinyldihydrolipoyl]-L-lysyl-[protein] + CoA [RHEA:15213]
